Organism: Mus musculus (translated from human by orthology)

Regulation collected from pathway and interaction resources:
- E2f4 (Transcription factor E2F4) regulates transcription of [this gene product] [HTRIdb; PMID 17531812]
- Binding partners, no direction known: Ctnnbl1 [HINT, IntAct, Lit-BM-17; PMID 20176811, 33961781, 35271311, 22365833, 26186194]; Prnp [Lit-BM-17, SPIKE; PMID 18482256]

Target: Cwc15
Identifier: Q9JHS9
Protein name: Spliceosome-associated protein CWC15 homolog